Gng3
Organism: Mus musculus (translated from human by orthology)
Identifier: P63216
Protein name: Guanine nucleotide-binding protein G(I)/G(S)/G(O) subunit gamma-3

Regulation collected from pathway and interaction resources:
1. Smo (Protein smoothened) activates Gng3 [SIGNOR; PMID 16885213, 23074268]
2. Foxp3 (Forkhead box protein P3) regulates transcription of Gng3 [HTRIdb; PMID 20554955]
3. Hif1a (Hypoxia-inducible factor 1-alpha) regulates transcription of Gng3 [HTRIdb; PMID 19828020]
4. Binding partners, no direction known: Gnb1 [HINT, HPRD, Lit-BM-17; PMID 11294873, 12782285, 16301321, 33961781, 8636150, 19168127]; Gnb2 [HPRD, Lit-BM-17; PMID 8636150, 19168127, 19376773]; Gnb3 [HINT, HPRD, Lit-BM-17; PMID 7822269, 8550614, 8636150, 19168127]; Gnb4 [HINT, HPRD, Lit-BM-17; PMID 12782285, 33961781, 8636150]; Gnb5 [HINT, HPRD, Lit-BM-17; PMID 12606627, 8636150]